Tyrosine, Tryptophan, and Phenylalanine Metabolism in Ferrovum myxofaciens P3G
Subsystem of EMBL GEMs Ferrovum myxofaciens P3G, a genome-scale metabolic model of Ferrovum myxofaciens P3G. It holds 20 reactions and 17 genes.
The model file names no subsystems; reactions are grouped by the subsystem or pathway that their identifiers have in BiGG, VMH, KEGG or MetaCyc, so a group may be only a fragment of its pathway.

reaction | equation | compartment | EC | gene rule | PMID
Anthranilate phosphoribosyltransferase | Anthranilate + 5-Phospho-alpha-D-ribose 1-diphosphate → Diphosphate + N-(5-Phospho-D-ribosyl)anthranilate | cytosol | 2.4.2.18 | WP_031595581.1 | -
Phosphoribosylanthranilate isomerase (irreversible) | N-(5-Phospho-D-ribosyl)anthranilate → 1-(2-Carboxyphenylamino)-1-deoxy-D-ribulose 5-phosphate | cytosol | 5.3.1.24 | WP_031597535.1 | -
Indole-3-glycerol-phosphate synthase | 1-(2-Carboxyphenylamino)-1-deoxy-D-ribulose 5-phosphate + H+ → C'-(3-Indolyl)-glycerol 3-phosphate + CO2 + H2O | cytosol | 4.1.1.48 | WP_031595579.1 | -
Tryptophan synthase (indoleglycerol phosphate) | C'-(3-Indolyl)-glycerol 3-phosphate + L-Serine → Glyceraldehyde 3-phosphate + H2O + L-Tryptophan | cytosol | 4.2.1.20 | WP_031597539.1 and WP_062187441.1 | -
Tryptophan synthase (indoleglycerol phosphate) | C'-(3-Indolyl)-glycerol 3-phosphate → Glyceraldehyde 3-phosphate + Indole | cytosol | 4.2.1.20 | WP_031597539.1 | -
Tryptophan synthase (indole) | Indole + L-Serine → H2O + L-Tryptophan | cytosol | 4.2.1.20 | WP_062187441.1 | -
3-deoxy-D-arabino-heptulosonate 7-phosphate synthetase | D-Erythrose 4-phosphate + H2O + Phosphoenolpyruvate → 2-Dehydro-3-deoxy-D-arabino-heptonate 7-phosphate + Phosphate | cytosol | 2.5.1.54 | WP_031596885.1 | -
3-dehydroquinate synthase | 2-Dehydro-3-deoxy-D-arabino-heptonate 7-phosphate → 3-Dehydroquinate + Phosphate | cytosol | 4.2.3.4 | WP_031596788.1 | -
3-dehydroquinate dehydratase, irreversible | 3-Dehydroquinate → 3-Dehydroshikimate + H2O | cytosol | 4.2.1.10 | aroQ | -
Shikimate dehydrogenase | 3-Dehydroshikimate + H+ + NADPH ⇌ NADP+ + Shikimate | cytosol | 1.1.1.282 | WP_031597075.1 | -
Shikimate kinase | ATP + Shikimate → ADP + H+ + Shikimate 5-phosphate | cytosol | 2.7.1.71 | WP_031596789.1 | -
3-phosphoshikimate 1-carboxyvinyltransferase | Phosphoenolpyruvate + Shikimate 5-phosphate ⇌ 5-O-(1-Carboxyvinyl)-3-phosphoshikimate + Phosphate | cytosol | 2.5.1.19 | WP_082783103.1 | -
Chorismate synthase | 5-O-(1-Carboxyvinyl)-3-phosphoshikimate → Chorismate + Phosphate | cytosol | 4.2.3.5 | aroC | -
Chorismate mutase | Chorismate → Prephenate | cytosol | 5.4.99.5 | pheA | -
Prephenate dehydrogenase | NAD+ + Prephenate → 3-(4-Hydroxyphenyl)pyruvate + CO2 + NADH | cytosol | 1.3.1.12 | WP_082783103.1 | -
Tyrosine transaminase | 2-Oxoglutarate + L-Tyrosine ⇌ 3-(4-Hydroxyphenyl)pyruvate + L-Glutamate | cytosol | 2.6.1.1, 2.6.1.5, 2.6.1.57 | WP_031596462.1 or WP_031596965.1 or WP_051862027.1 | -
Phenylalanine transaminase | 2-Oxoglutarate + L-Phenylalanine ⇌ L-Glutamate + Phenylpyruvate | cytosol | 2.6.1.9 | WP_031596462.1 or WP_031596880.1 or WP_031596965.1 or WP_051862027.1 | -
Indolepyruvate ferredoxin oxidoreductase (phenylpyvurate) | CoA + Phenylpyruvate + Ferredoxin (oxidized form 4:2) ⇌ CO2 + H+ + Phenylacetyl-CoA + Ferredoxin (reduced form 4:2) | cytosol | - | - | -
Prephenate dehydratase | H+ + Prephenate → CO2 + H2O + Phenylpyruvate | cytosol | 4.2.1.91 | pheA | -
Indole 3 pyruvate decarboxylase | H+ + Indolepyruvate ⇌ CO2 + Indole 3 acetaldehyde | cytosol | 4.1.1.74 | - | -